Pathway: Limonene and pinene degradation - Spirosoma endbachense
KEGG pathway senf00903
Organism: Spirosoma endbachense (Prokaryotes > Bacteria > Bacteroidota > Spirosoma)
The steps and any description are KEGG's general ones. This genome's genes are matched to them by orthology.
Class: Metabolism > Metabolism of terpenoids and polyketides

Reactions:
Perillyl aldehyde => Perillic acid. Perillyl aldehyde + H2O + NAD+ <=> Perillic acid + NADH + H+ (R06366, EC 1.2.1.3). Catalysed by aldehyde dehydrogenase (NAD+): GJR95_06730, GJR95_12265.
Limonene-1,2-epoxide => Limonene-1,2-diol. Limonene-1,2-epoxide + H2O <=> Limonene-1,2-diol (R05784, EC 3.3.2.8). Catalysed by limonene-1,2-epoxide hydrolase: GJR95_38445.
(4S)-Limonene-1,2-epoxide => (1R,2R,4S)-Limonene-1,2-diol. (4S)-Limonene-1,2-epoxide + H2O <=> (1R,2R,4S)-Limonene-1,2-diol (R09387, EC 3.3.2.8). Catalysed by limonene-1,2-epoxide hydrolase: GJR95_38445.
